A KEGG organism pathway
Organism: Burkholderia glumae BGR1 (Prokaryotes > Bacteria > Betaproteobacteria > Burkholderia)
Derived from the reference map by orthology, which does not show that the pathway is active here.

[Reaction sequence 1]
Step 1: Phosphatidylethanolamine => Phosphatidyl-N-methylethanolamine. S-Adenosyl-L-methionine + Phosphatidylethanolamine <=> S-Adenosyl-L-homocysteine + Phosphatidyl-N-methylethanolamine (R02056, EC 2.1.1.17). Catalysed by phosphatidylethanolamine/phosphatidyl-N-methylethanolamine N-methyltransferase: bglu_1g22400.
Step 2: Phosphatidyl-N-methylethanolamine => Phosphatidyl-N-dimethylethanolamine. S-Adenosyl-L-methionine + Phosphatidyl-N-methylethanolamine <=> S-Adenosyl-L-homocysteine + Phosphatidyl-N-dimethylethanolamine (R03424, EC 2.1.1.71). Catalysed by phosphatidylethanolamine/phosphatidyl-N-methylethanolamine N-methyltransferase: bglu_1g22400.
Step 3: Phosphatidyl-N-dimethylethanolamine => Phosphatidylcholine. S-Adenosyl-L-methionine + Phosphatidyl-N-dimethylethanolamine <=> S-Adenosyl-L-homocysteine + Phosphatidylcholine (R01320, EC 2.1.1.71). Catalysed by phosphatidylethanolamine/phosphatidyl-N-methylethanolamine N-methyltransferase: bglu_1g22400.

[Reaction sequence 2]
Step 1: Phosphatidate => CDP-diacylglycerol. CTP + Phosphatidate <=> Diphosphate + CDP-diacylglycerol (R01799, EC 2.7.7.41). Catalysed by phosphatidate cytidylyltransferase: bglu_1g12770.
Step 2: CDP-diacylglycerol => Phosphatidylserine. CDP-diacylglycerol + L-Serine <=> CMP + Phosphatidylserine (R01800, EC 2.7.8.8). Catalysed by CDP-diacylglycerol---serine O-phosphatidyltransferase: bglu_1g26040.
Step 3: Phosphatidylserine => Phosphatidylethanolamine. Phosphatidylserine <=> Phosphatidylethanolamine + CO2 (R02055, EC 4.1.1.65). Catalysed by phosphatidylserine decarboxylase: bglu_1g26050, bglu_2g00390.

[Further reactions]
  1,2-Diacyl-sn-glycerol => Phosphatidate. ATP + 1,2-Diacyl-sn-glycerol <=> ADP + Phosphatidate (R02240, EC 2.7.1.107). Catalysed by diacylglycerol kinase (ATP): bglu_1g26150.
  Phosphatidylcholine => Choline phosphate + 1,2-Diacyl-sn-glycerol. Phosphatidylcholine + H2O <=> 1,2-Diacyl-sn-glycerol + Choline phosphate (R01312, EC 3.1.4.3). Catalysed by phospholipase C: bglu_1g09960, bglu_1g18300, bglu_2g01090, bglu_2g09650, bglu_2g10230, bglu_2g12540, bglu_2g19970, bglu_2g20900.
  sn-Glycero-3-phosphocholine => sn-Glycerol 3-phosphate + Choline. sn-Glycero-3-phosphocholine + H2O <=> Choline + sn-Glycerol 3-phosphate (R01030, EC 3.1.4.46). Catalysed by glycerophosphoryl diester phosphodiesterase: bglu_1g03100.
  sn-Glycerol 3-phosphate <=> Glycerone phosphate. sn-Glycerol 3-phosphate + NAD+ <=> Glycerone phosphate + NADH + H+ (R00842, EC 1.1.1.94). Catalysed by glycerol-3-phosphate dehydrogenase (NAD(P)+): bglu_1g31750.
  1-Acyl-sn-glycerol 3-phosphate => Phosphatidate. Phosphatidate + CoA <=> 1-Acyl-sn-glycerol 3-phosphate + Acyl-CoA (R02241, EC 2.3.1.51). Catalysed by 1-acyl-sn-glycerol-3-phosphate acyltransferase: bglu_1g07240, bglu_1g30560.
  sn-Glycerol 3-phosphate <=> Glycerone phosphate. sn-Glycerol 3-phosphate + NADP+ <=> Glycerone phosphate + NADPH + H+ (R00844, EC 1.1.1.94). Catalysed by glycerol-3-phosphate dehydrogenase (NAD(P)+): bglu_1g31750.
  sn-Glycerol 3-phosphate <=> Glycerone phosphate. sn-Glycerol 3-phosphate + FAD <=> Glycerone phosphate + FADH2 (R00848, EC 1.1.5.3). Catalysed by glycerol-3-phosphate dehydrogenase: bglu_1g30410.
  sn-Glycerol 3-phosphate => 1-Acyl-sn-glycerol 3-phosphate. Acyl phosphate + sn-Glycerol 3-phosphate <=> 1-Acyl-sn-glycerol 3-phosphate + Orthophosphate (R12241, EC 2.3.1.275). Catalysed by acyl phosphate:glycerol-3-phosphate acyltransferase: bglu_1g29210.
  Phosphatidylethanolamine => Ethanolamine phosphate + 1,2-Diacyl-sn-glycerol. Phosphatidylethanolamine + H2O <=> 1,2-Diacyl-sn-glycerol + Ethanolamine phosphate (R02052, EC 3.1.4.3). Catalysed by phospholipase C: bglu_1g09960, bglu_1g18300, bglu_2g01090, bglu_2g09650, bglu_2g10230, bglu_2g12540, bglu_2g19970, bglu_2g20900.
  Ethanolamine phosphate => N-Methylethanolamine phosphate. S-Adenosyl-L-methionine + Ethanolamine phosphate <=> S-Adenosyl-L-homocysteine + N-Methylethanolamine phosphate (R02037, EC 2.1.1.103). Catalysed by phosphoethanolamine N-methyltransferase: bglu_2g17550.
  N-Methylethanolamine phosphate => Phosphodimethylethanolamine. S-Adenosyl-L-methionine + N-Methylethanolamine phosphate <=> S-Adenosyl-L-homocysteine + Phosphodimethylethanolamine (R06868, EC 2.1.1.103). Catalysed by phosphoethanolamine N-methyltransferase: bglu_2g17550.
  Phosphodimethylethanolamine => Choline phosphate. S-Adenosyl-L-methionine + Phosphodimethylethanolamine <=> S-Adenosyl-L-homocysteine + Choline phosphate (R06869, EC 2.1.1.103). Catalysed by phosphoethanolamine N-methyltransferase: bglu_2g17550.
  Ethanolamine <=> Acetaldehyde. Ethanolamine <=> Acetaldehyde + Ammonia (R00749, EC 4.3.1.7). Catalysed by ethanolamine ammonia-lyase large subunit: bglu_1g00930; ethanolamine ammonia-lyase small subunit: bglu_1g00940.
  sn-Glycero-3-phosphoethanolamine => Ethanolamine + sn-Glycerol 3-phosphate. sn-Glycero-3-phosphoethanolamine + H2O <=> Ethanolamine + sn-Glycerol 3-phosphate (R01470, EC 3.1.4.46). Catalysed by glycerophosphoryl diester phosphodiesterase: bglu_1g03100.
  CDP-diacylglycerol => Phosphatidylglycerophosphate. CDP-diacylglycerol + sn-Glycerol 3-phosphate <=> CMP + Phosphatidylglycerophosphate (R01801, EC 2.7.8.5). Catalysed by CDP-diacylglycerol---glycerol-3-phosphate 3-phosphatidyltransferase: bglu_1g09740.
  Phosphatidylglycerophosphate => Phosphatidylglycerol. Phosphatidylglycerophosphate + H2O <=> Phosphatidylglycerol + Orthophosphate (R02029, EC 3.1.3.27). Catalysed by phosphatidylglycerophosphatase A: bglu_1g05270.
  Phosphatidylglycerol => 1,2-Diacyl-sn-glycerol + 1,2-Diacyl-sn-glycerol. Phosphatidylglycerol + H2O <=> 1,2-Diacyl-sn-glycerol + sn-Glycerol 3-phosphate (R02027, EC 3.1.4.3). Catalysed by phospholipase C: bglu_1g09960, bglu_1g18300, bglu_2g01090, bglu_2g09650, bglu_2g10230, bglu_2g12540, bglu_2g19970, bglu_2g20900.
  CDP-diacylglycerol + Phosphatidylglycerol => Cardiolipin. Phosphatidylglycerol + CDP-diacylglycerol <=> Cardiolipin + CMP (R02030, EC 2.7.8.41). Catalysed by cardiolipin synthase (CMP-forming): bglu_1g19240.
  Phosphatidylglycerol => Cardiolipin. 2 Phosphatidylglycerol <=> Cardiolipin + Glycerol (R07390, EC 2.7.8.-). Catalysed by cardiolipin synthase A/B: bglu_1g12560, bglu_1g30740.
  Phosphatidylglycerol => Cardiolipin. Phosphatidylglycerol + Phosphatidylethanolamine <=> Cardiolipin + Ethanolamine (R11062, EC 2.7.8.-). Catalysed by cardiolipin synthase C: bglu_2g17050.

Name of this pathway: Glycerophospholipid metabolism - Burkholderia glumae BGR1
KEGG pathway bgl00564
Class: Metabolism > Lipid metabolism

[Modules complete in this genome]
  Phosphatidylcholine (PC) biosynthesis, PE => PC (M00091)
  Phosphatidylethanolamine (PE) biosynthesis, PA => PS => PE (M00093)
